EMBL GEMs Planktomarina temperata RCA23: Transport
Organism: Planktomarina temperata RCA23
50 reactions and 55 genes.
The model file names no subsystems; reactions are grouped by the subsystem or pathway that their identifiers have in BiGG, VMH, KEGG or MetaCyc, so a group may be only a fragment of its pathway.

reaction | equation | compartment | EC | gene rule | PMID
2 Phosphoglycolate transport inout via proton symport | H+ [extracellular space] + 2-Phosphoglycolate [extracellular space] <=> 2-Phosphoglycolate [cytosol] + H+ [cytosol] | several | - | - | -
4 aminobenzoate extracellular to cytosol | 4-Aminobenzoate [extracellular space] <=> 4-Aminobenzoate [cytosol] | several | - | - | -
L-alanine transport via ABC system | ATP [cytosol] + H2O [cytosol] + L-Alanine [extracellular space] => ADP [cytosol] + L-Alanine [cytosol] + H+ [cytosol] + Phosphate [cytosol] | several | - | (QST88_RS08570 and WP_044049500.1 and WP_044049550.1 and WP_044049551.1 and WP_044050922.1) or (WP_044049496.1 and WP_044049498.1 and WP_044049499.1 and WP_044049549.1 and WP_044049550.1) | -
L asparagine reversible transport via proton symport | L-Asparagine [extracellular space] + H+ [extracellular space] <=> L-Asparagine [cytosol] + H+ [cytosol] | several | - | - | -
Cadminum transport out via antiport | Cadmium [cytosol] + H+ [extracellular space] + Potassium [extracellular space] => H+ [cytosol] + Potassium [cytosol] + Cadmium [extracellular space] | several | - | - | -
Choline sulfate transport in via ABC system | ATP [cytosol] + H2O [cytosol] + Choline sulfate [extracellular space] => ADP [cytosol] + H+ [cytosol] + Phosphate [cytosol] + Choline sulfate [cytosol] | several | - | - | -
Copper export via ATPase | ATP [cytosol] + Cu2+ [cytosol] + H2O [cytosol] => ADP [cytosol] + H+ [cytosol] + Phosphate [cytosol] + Cu2+ [extracellular space] | several | 3.6.3.4 | WP_052376968.1 | -
Diacetyl transport out via proton antiport | H+ [extracellular space] + Diacetyl [cytosol] => H+ [cytosol] + Diacetyl [extracellular space] | several | - | - | -
D-alanine transport via proton symport | D-Alanine [extracellular space] + H+ [extracellular space] <=> D-Alanine [cytosol] + H+ [cytosol] | several | - | WP_044048633.1 | -
Dextrin transport in via proton symport | H+ [extracellular space] + Dextrin [extracellular space] => H+ [cytosol] + Dextrin [cytosol] | several | - | - | -
Dipeptide transport via ABC system  cgly | ATP [cytosol] + H2O [cytosol] + Cys-Gly [extracellular space] => ADP [cytosol] + Cys-Gly [cytosol] + H+ [cytosol] + Phosphate [cytosol] | several | - | WP_044048968.1 and WP_044049825.1 and WP_044049826.1 and WP_052377245.1 | -
D-serine transport via proton symport | H+ [extracellular space] + D-Serine [extracellular space] <=> H+ [cytosol] + D-Serine [cytosol] | several | - | WP_044048633.1 | -
Iron (II) transport via ABC system | ATP [cytosol] + H2O [cytosol] + Fe2+ [extracellular space] => ADP [cytosol] + Fe2+ [cytosol] + H+ [cytosol] + Phosphate [cytosol] | several | - | WP_044049630.1 or (WP_044050763.1 and WP_044051097.1) | -
Iron (III) transport via ABC system | ATP [cytosol] + H2O [cytosol] + Fe3+ [extracellular space] => ADP [cytosol] + Fe3+ [cytosol] + H+ [cytosol] + Phosphate [cytosol] | several | 3.6.3.30 | WP_044050763.1 and WP_044051097.1 | -
D-fructose transport via PEP:Pyr PTS | Phosphoenolpyruvate [cytosol] + D-Fructose [extracellular space] => D-Fructose 1-phosphate [cytosol] + Pyruvate [cytosol] | several | - | ptsN | -
Glucose 1 phosphate transport via phosphate antiport | 2 Phosphate [cytosol] + D-Glucose 1-phosphate [extracellular space] => D-Glucose 1-phosphate [cytosol] + 2 Phosphate [extracellular space] | several | - | - | -
D-galactonate transport via proton symport, reversible | D-Galactonate [extracellular space] + H+ [extracellular space] <=> D-Galactonate [cytosol] + H+ [cytosol] | several | - | - | -
Galactarate transport in via proton symport | H+ [extracellular space] + D Galactarate [extracellular space] => H+ [cytosol] + D Galactarate [cytosol] | several | - | - | -
Glycine transport via ABC system | ATP [cytosol] + H2O [cytosol] + Glycine [periplasm] => ADP [cytosol] + Glycine [cytosol] + H+ [cytosol] + Phosphate [cytosol] | several | - | WP_044050539.1 and QST88_RS10675 and WP_044050541.1 and WP_044051550.1 | -
Glycine betaine transport via proton symport, reversible | Glycine betaine [extracellular space] + H+ [extracellular space] <=> Glycine betaine [cytosol] + H+ [cytosol] | several | - | WP_044050222.1 | -
Sn-Glycerol 3-phosphate transport via ABC system | ATP [cytosol] + H2O [cytosol] + Glycerol 3-phosphate [extracellular space] => ADP [cytosol] + Glycerol 3-phosphate [cytosol] + H+ [cytosol] + Phosphate [cytosol] | several | 3.6.3.20 | WP_044050450.1 and WP_044050451.1 and WP_044050452.1 and WP_044050605.1 | -
Hexanesulfonate transport via ABC system | ATP [cytosol] + H2O [cytosol] + Hexanesulfonate [extracellular space] => ADP [cytosol] + H+ [cytosol] + Phosphate [cytosol] + Hexanesulfonate [cytosol] | several | - | - | -
Indoleacetaldehyde transport  extracellular | Indole 3 acetaldehyde [cytosol] <=> Indole 3 acetaldehyde [extracellular space] | several | - | - | -
L-isoleucine transport via ABC system | ATP [cytosol] + H2O [cytosol] + L-Isoleucine [extracellular space] => ADP [cytosol] + H+ [cytosol] + L-Isoleucine [cytosol] + Phosphate [cytosol] | several | - | (QST88_RS08570 and WP_044049500.1 and WP_044049550.1 and WP_044049551.1 and WP_044050922.1) or (WP_044049496.1 and WP_044049498.1 and WP_044049499.1 and WP_044049549.1 and WP_044049550.1) | -
Inositol transport in via proton symport | H+ [extracellular space] + Myo-Inositol [extracellular space] <=> H+ [cytosol] + Myo-Inositol [cytosol] | several | - | - | -
L-leucine transport via ABC system | ATP [cytosol] + H2O [cytosol] + L-Leucine [extracellular space] => ADP [cytosol] + H+ [cytosol] + L-Leucine [cytosol] + Phosphate [cytosol] | several | - | (QST88_RS08570 and WP_044049500.1 and WP_044049550.1 and WP_044049551.1 and WP_044050922.1) or (WP_044049496.1 and WP_044049498.1 and WP_044049499.1 and WP_044049549.1 and WP_044049550.1) or (WP_044049498.1 and WP_044049499.1 and WP_044049549.1 and WP_044049550.1 and QST88_RS10475) | -
L lysine transport out via proton antiport reversible | L-Lysine [cytosol] + H+ [extracellular space] => H+ [cytosol] + L-Lysine [extracellular space] | several | - | WP_044048493.1 | -
MALTHPabc | ATP [cytosol] + H2O [cytosol] + Maltoheptaose [extracellular space] => ADP [cytosol] + H+ [cytosol] + Maltoheptaose [cytosol] + Phosphate [cytosol] | several | - | - | -
MAN6P transport inout via proton symport | H+ [extracellular space] + D-Mannose 6-phosphate [extracellular space] <=> H+ [cytosol] + D-Mannose 6-phosphate [cytosol] | several | - | - | -
Magnesium transport in/out via permease (no H+) | Magnesium [extracellular space] => Magnesium [cytosol] | several | - | WP_044050156.1 | -
Sodium proton antiporter (H:NA is 2) | Sodium [cytosol] + 2 H+ [extracellular space] => 2 H+ [cytosol] + Sodium [extracellular space] | several | - | nhaA | -
Ammonia ireversible transport (periplasm) | H+ [periplasm] + Ammonium [periplasm] => H+ [cytosol] + Ammonium [cytosol] | several | - | QST88_RS04885 | -
Nickel transport via ABC system | ATP [cytosol] + H2O [cytosol] + Nickel [extracellular space] => ADP [cytosol] + H+ [cytosol] + Nickel [cytosol] + Phosphate [cytosol] | several | 3.6.3.24 | - | -
O-antigen unit (O5) translocase | H+ [periplasm] + Undecaprenyl diphosphate galactose-rhamnose-mannose-abequose-acetyl [cytosol] => H+ [cytosol] + Undecaprenyl diphosphate galactose-rhamnose-mannose-abequose-acetyl [periplasm] | several | - | - | -
O-antigen unit (O5) translocase | Undecaprenyl diphosphate galactose-rhamnose-mannose-abequose-acetyl [periplasm] => Undecaprenyl diphosphate galactose-rhamnose-mannose-abequose-acetyl [extracellular space] | several | - | - | -
Octadecanoate transport via proton symport | H+ [periplasm] + Octadecanoate (n-C18:0) [periplasm] => H+ [cytosol] + Octadecanoate (n-C18:0) [cytosol] | several | - | WP_044048786.1 | -
Octadecenoate transport via proton symport | H+ [periplasm] + Octadecenoate (n-C18:1) [periplasm] => H+ [cytosol] + Octadecenoate (n-C18:1) [cytosol] | several | - | WP_044048786.1 | -
Phosphate transport via ABC system | ATP [cytosol] + H2O [cytosol] + Phosphate [extracellular space] => ADP [cytosol] + H+ [cytosol] + 2 Phosphate [cytosol] | several | 3.6.3.27 | WP_044049279.1 or (WP_044049278.1 and WP_044049279.1 and WP_044051284.1 and pstA) | -
Phosphate transport in/out via three Na+ symporter | 3 Sodium [extracellular space] + Phosphate [extracellular space] => 3 Sodium [cytosol] + Phosphate [cytosol] | several | - | WP_081870956.1 | -
Putrescine transport via ABC system | ATP [cytosol] + H2O [cytosol] + Putrescine [extracellular space] => ADP [cytosol] + H+ [cytosol] + Phosphate [cytosol] + Putrescine [cytosol] | several | 3.6.3.31 | WP_044050256.1 and WP_044051489.1 and WP_052377135.1 and WP_052377136.1 | -
Agmatine/putrescine antiporter (periplasm) | Putrescine [cytosol] + Agmatine [periplasm] <=> Agmatine [cytosol] + Putrescine [periplasm] | several | - | - | -
Raffinose transport in via proton symport | H+ [extracellular space] + Raffinose [extracellular space] => H+ [cytosol] + Raffinose [cytosol] | several | - | - | -
Sulfate transport in via proton symport | H+ [extracellular space] + Sulfate [extracellular space] => H+ [cytosol] + Sulfate [cytosol] | several | - | QST88_RS04505 or QST88_RS02530 | -
Spermidine transport via ABC system | ATP [cytosol] + H2O [cytosol] + Spermidine [extracellular space] => ADP [cytosol] + H+ [cytosol] + Phosphate [cytosol] + Spermidine [cytosol] | several | 3.6.3.31 | WP_044050256.1 and WP_044051489.1 and WP_052377135.1 and WP_052377136.1 | -
Sulfur diffusion | Sulfur [extracellular space] <=> Sulfur [cytosol] | several | - | none (spontaneous) | -
Thiamine transport via ABC system | ATP [cytosol] + H2O [cytosol] + Thiamin [extracellular space] => ADP [cytosol] + H+ [cytosol] + Phosphate [cytosol] + Thiamin [cytosol] | several | - | thiB and WP_044048419.1 and QST88_RS01220 | -
Trehalose transport via PEP:Pyr PTS | Phosphoenolpyruvate [cytosol] + Trehalose [extracellular space] => Pyruvate [cytosol] + Alpha,alpha'-Trehalose 6-phosphate [cytosol] | several | 2.7.1.69 | - | -
L-valine transport via ABC system | ATP [cytosol] + H2O [cytosol] + L-Valine [extracellular space] => ADP [cytosol] + H+ [cytosol] + Phosphate [cytosol] + L-Valine [cytosol] | several | - | (QST88_RS08570 and WP_044049500.1 and WP_044049550.1 and WP_044049551.1 and WP_044050922.1) or (WP_044049496.1 and WP_044049498.1 and WP_044049499.1 and WP_044049549.1 and WP_044049550.1) | -
Xanthine transport in via proton symport | H+ [extracellular space] + Xanthine [extracellular space] => H+ [cytosol] + Xanthine [cytosol] | several | - | WP_044049297.1 | -
D-xylose transport via ABC system | ATP [cytosol] + H2O [cytosol] + D-Xylose [extracellular space] => ADP [cytosol] + H+ [cytosol] + Phosphate [cytosol] + D-Xylose [cytosol] | several | - | (WP_044048928.1 and WP_044048929.1 and WP_044050347.1) or (WP_044049574.1 and WP_044049931.1 and WP_044050233.1) | -

Genes: QST88_RS08570, WP_044049500.1, WP_044049550.1, WP_044049551.1, WP_044050922.1, WP_044049496.1, WP_044049498.1, WP_044049499.1, WP_044049549.1, WP_052376968.1, WP_044048633.1, WP_044048968.1, WP_044049825.1, WP_044049826.1, WP_052377245.1, WP_044049630.1, WP_044050763.1, WP_044051097.1, ptsN, WP_044050539.1, QST88_RS10675, WP_044050541.1, WP_044051550.1, WP_044050222.1, WP_044050450.1, WP_044050451.1, WP_044050452.1, WP_044050605.1, QST88_RS10475, WP_044048493.1, WP_044050156.1, nhaA, QST88_RS04885, WP_044048786.1, WP_044049279.1, WP_044049278.1, WP_044051284.1, pstA, WP_081870956.1, WP_044050256.1, WP_044051489.1, WP_052377135.1, WP_052377136.1, QST88_RS04505, QST88_RS02530, thiB, WP_044048419.1, QST88_RS01220, WP_044049297.1, WP_044048928.1, WP_044048929.1, WP_044050347.1, WP_044049574.1, WP_044049931.1, WP_044050233.1